One subsystem of AGORA2 Paeniclostridium sordellii R15892, a genome-scale metabolic model of Paeniclostridium sordellii R15892, version 2.01: 22 reactions and 17 genes.
Reactions are grouped by the subsystem they have in other AGORA2 strains.

1. 4-amino-4-deoxychorismate synthase, EC 2.6.1.85
   chorismate + L-glutamine => 4-amino-4-deoxychorismate + L-glutamate  (cytoplasm)
   Genes: Paeniclostridium_sordellii_R15892__.RAST.CDS.1484 or Paeniclostridium_sordellii_R15892__.RAST.CDS.1068 or Paeniclostridium_sordellii_R15892__.RAST.CDS.1067

2. 4-aminobenzoate synthase, EC 4.1.3.38
   4-amino-4-deoxychorismate => 4-Aminobenzoate + H+ + Pyruvate  (cytoplasm)
   Genes: Paeniclostridium_sordellii_R15892__.RAST.CDS.1066

3. dihydropteroate synthase, EC 2.5.1.15
   2-Amino-4-hydroxy-6-hydroxymethyl-7,8-dihydropteridine + 4-Aminobenzoate => Dihydropteroate + H2O  (cytoplasm)
   Genes: Paeniclostridium_sordellii_R15892__.RAST.CDS.1063

4. dihydrofolate synthase, EC 6.3.2.12
   ATP + Dihydropteroate + L-glutamate => ADP + 7,8-Dihydrofolate + H+ + phosphate  (cytoplasm)
   Genes: Paeniclostridium_sordellii_R15892__.RAST.CDS.2804 and Paeniclostridium_sordellii_R15892__.RAST.CDS.2804

5. dihydrofolate reductase, EC 1.5.1.3
   7,8-Dihydrofolate + NADP+ <=> Folate + NADPH  (cytoplasm)
   Genes: Paeniclostridium_sordellii_R15892__.RAST.CDS.1375

6. Dihydrofolate Reductase, EC 1.5.1.3
   7,8-Dihydrofolate + H+ + NADPH <=> NADP+ + 5,6,7,8-Tetrahydrofolate  (cytoplasm)
   Genes: Paeniclostridium_sordellii_R15892__.RAST.CDS.1375

7. TetrahydrofolateL-glutamate gamma-ligase (ADP-forming), EC 6.3.2.17
   ATP + L-glutamate + 5,6,7,8-Tetrahydrofolate => ADP + H+ + phosphate + Tetrahydrofolyl-[Glu](2)  (cytoplasm)
   Genes: Paeniclostridium_sordellii_R15892__.RAST.CDS.2804 and Paeniclostridium_sordellii_R15892__.RAST.CDS.2804

8. Formate-Tetrahydrofolate Ligase, EC 6.3.2.17
   ATP + Formate + 5,6,7,8-Tetrahydrofolate => 10-Formyltetrahydrofolate + ADP + phosphate  (cytoplasm)
   Genes: Paeniclostridium_sordellii_R15892__.RAST.CDS.2960

9. Folylpolyglutamate Synthetase (10Fthf), EC 6.3.2.17
   10-Formyltetrahydrofolate + ATP + 4 L-glutamate => 10-formyltetrahydrofolate-[Glu](5) + ADP + 3 H2O + H+ + phosphate  (cytoplasm)
   Genes: Paeniclostridium_sordellii_R15892__.RAST.CDS.2804 and Paeniclostridium_sordellii_R15892__.RAST.CDS.2804

10. Methenyltetrahydrofolate Cyclohydrolase, EC 3.5.4.9
   H2O + 5,10-Methenyltetrahydrofolate <=> 10-Formyltetrahydrofolate + H+  (cytoplasm)
   Genes: Paeniclostridium_sordellii_R15892__.RAST.CDS.2960 or (Paeniclostridium_sordellii_R15892__.RAST.CDS.2962 and Paeniclostridium_sordellii_R15892__.RAST.CDS.2962)

11. Glutamate formiminotransferase (EC 2.1.2.5) @ Glutamate formyltransferase
   5-Formiminotetrahydrofolate + L-glutamate <=> N-Formimidoyl-L-glutamate + H+ + 5,6,7,8-Tetrahydrofolate  (cytoplasm)
   Genes: Paeniclostridium_sordellii_R15892__.RAST.CDS.1901

12. dihydropteroate synthase, EC 2.5.1.15
   2-Amino-4-hydroxy-6-hydroxymethyl-7,8-dihydropteridine diphosphate + 4-Aminobenzoate => Dihydropteroate + Diphosphate  (cytoplasm)
   Genes: Paeniclostridium_sordellii_R15892__.RAST.CDS.1063

13. dihydroneopterin aldolase, EC 4.1.2.25
   Dihydroneopterin => 2-Amino-4-hydroxy-6-hydroxymethyl-7,8-dihydropteridine + glycolaldehyde  (cytoplasm)
   Genes: Paeniclostridium_sordellii_R15892__.RAST.CDS.1062

14. 2-amino-4-hydroxy-6-hydroxymethyldihydropteridine diphosphokinase, EC 2.7.6.3
   2-Amino-4-hydroxy-6-hydroxymethyl-7,8-dihydropteridine + ATP => 2-Amino-4-hydroxy-6-hydroxymethyl-7,8-dihydropteridine diphosphate + AMP + H+  (cytoplasm)
   Genes: Paeniclostridium_sordellii_R15892__.RAST.CDS.1061

15. Formiminotetrahydrofolate Cyclodeaminase (Ec 4.3.1.4), EC 3.2.1.18
   5-Formiminotetrahydrofolate + 2 H+ <=> 5,10-Methenyltetrahydrofolate + Ammonium  (cytoplasm)
   Genes: Paeniclostridium_sordellii_R15892__.RAST.CDS.1899 or Paeniclostridium_sordellii_R15892__.RAST.CDS.2961

16. Methylenetetrahydrofolate Dehydrogenase (NADP), EC 1.5.1.5
   5,10-Methylenetetrahydrofolate + NADP+ <=> 5,10-Methenyltetrahydrofolate + NADPH  (cytoplasm)
   Genes: Paeniclostridium_sordellii_R15892__.RAST.CDS.2962 and Paeniclostridium_sordellii_R15892__.RAST.CDS.2962

17. 5-Formethyltetrahydrofolate Cyclo-Ligase, EC 6.3.3.2
   5-formyltetrahydrofolate(2-) + ATP => ADP + 5,10-Methenyltetrahydrofolate + phosphate  (cytoplasm)
   Genes: Paeniclostridium_sordellii_R15892__.RAST.CDS.3273

18. methylenetetrahydrofolate reductase NADPH2, EC 1.5.1.20
   5-Methyltetrahydrofolate + NADP+ <=> 2 H+ + 5,10-Methylenetetrahydrofolate + NADPH  (cytoplasm)
   Genes: Paeniclostridium_sordellii_R15892__.RAST.CDS.2964

19. GTP 7, 8-8, 9-Dihydrolase, EC 3.5.4.16
   GTP + H2O => Formamidopyrimidine nucleoside triphosphate  (cytoplasm)
   Genes: Paeniclostridium_sordellii_R15892__.RAST.CDS.1064

20. Formamidopyrimidine Nucleoside Triphosphate 7, 8-8, 9-Dihydrolase, EC 3.5.4.16
   Formamidopyrimidine nucleoside triphosphate + H2O => 2,5-Diaminopyrimidine nucleoside triphosphate + Formate + H+  (cytoplasm)
   Genes: Paeniclostridium_sordellii_R15892__.RAST.CDS.1064

21. GTP 7, 8-8, 9-Dihydrolase, EC 3.5.4.16
   2,5-Diaminopyrimidine nucleoside triphosphate => 2,5-Diamino-6-(5-triphosphoryl-3,4-trihydroxy-2-oxopentyl)- amino-4-oxopyrimidine  (cytoplasm)
   Genes: Paeniclostridium_sordellii_R15892__.RAST.CDS.1064

22. 2-Amino-4-Hydroxy-6- (Erythro-1, 2, 3-Trihydroxypropyl) Dihydropteridine Triphosphate 7, 8-8, 9-Dihydrolase, EC 3.5.4.16
   7,8-dihydroneopterin 3-triphosphate(4-) + H2O => 2,5-Diamino-6-(5-triphosphoryl-3,4-trihydroxy-2-oxopentyl)- amino-4-oxopyrimidine  (cytoplasm)
   Genes: Paeniclostridium_sordellii_R15892__.RAST.CDS.1064

Subsystem: Folate metabolism